Thymidylate biosynthesis in Diaminobutyricimonas LJ205

Genome GCF_009755725.1 (Actinomycetota); 4 of 7 orthologous groups present.

- Dcd, dCTP deaminase (COG0717; EC 3.5.4.13): GO591_RS15050 (WP_157157567.1, 201 aa)
  dCTP + H2O + H(+) = dUTP + NH4(+)
- Dut, dUTP pyrophosphatase (dUTPase) (COG0756; EC 3.6.1.23): GO591_RS06315 (WP_157156043.1, 157 aa)
  dUTP + H2O = dUMP + diphosphate + H(+)
- ThyA, Thymidylate synthase (COG0207; EC 2.1.1.45): GO591_RS05185 (WP_157157786.1, 267 aa)
  dUMP + (6R)-5,10-methylene-5,6,7,8-tetrahydrofolate = 7,8-dihydrofolate + dTMP
- Tmk, Thymidylate kinase (COG0125; EC 2.7.4.9): GO591_RS01830 (WP_157155242.1, 205 aa)
  dTMP + ATP = dTDP + ADP
Not found in this genome: NrdD (COG1328), Dut2 (COG4508), ThyX (COG1351)
